# ABC transporters - Anoxybacillus sp. PDR2
KEGG pathway and02010
Organism: Anoxybacillus sp. PDR2 (Prokaryotes > Bacteria > Bacilli > Anoxybacillus)
Genes are placed on KEGG's reference pathway by orthology. The organism may not use every step.
Class: Environmental Information Processing > Membrane transport

The ATP-binding cassette (ABC) transporters form one of the largest known protein families, and are widespread in bacteria, archaea, and eukaryotes. They couple ATP hydrolysis to active transport of a wide variety of substrates such as ions, sugars, lipids, sterols, peptides, proteins, and drugs. The structure of a prokaryotic ABC transporter usually consists of three components; typically two integral membrane proteins each having six transmembrane segments, two peripheral proteins that bind and hydrolyze ATP, and a periplasmic (or lipoprotein) substrate-binding protein. Many of the genes for the three components form operons as in fact observed in many bacterial and archaeal genomes. On the other hand, in a typical eukaryotic ABC transporter, the membrane spanning protein and the ATP-binding protein are fused, forming a multi-domain protein with the membrane-spanning domain (MSD) and the nucleotide-binding domain (NBD).

Interactions and regulation (reference wiring, genes placed by orthology):
Key: -> activation, -| inhibition, => induced expression, =| repressed expression, --- binding, -+- dissociation, ..> indirect effect, -/- lost interaction, ... state change.
Orthophosphate is linked to the complex of GRQ40_13055 [pstB] + pstA + pstC + pstS (relation type not given)
L-Glutamine is linked to the complex of GRQ40_17975 [glnQ] + GRQ40_17970 [glnP] + GRQ40_17965 [glnH] (relation type not given)
Taurine is linked to the complex of GRQ40_16870 [tauB] + GRQ40_16860 [tauC] + GRQ40_16865 [tauA] (relation type not given)
Alkanesulfonate is linked to the complex of GRQ40_14280 [ssuB] + GRQ40_14270 [ssuC] + GRQ40_14275 [ssuA] (relation type not given)
L-Aspartate/L-Glutamate/L-Glutamine is linked to the complex of GRQ40_07905 [peb1A] + GRQ40_07895 [peb1B]/GRQ40_07900 [peb1B] + GRQ40_07910 [peb1C] (relation type not given)
Spermidine/Putrescine is linked to the complex of potA + GRQ40_02185 [potB] + GRQ40_02190 [potC] + GRQ40_02195 [potD] (relation type not given)
Molybdate is linked to the complex of GRQ40_09115 [modC] + modB + modA (relation type not given)
L-Cystine is linked to the complex of GRQ40_03615 [tcyC] + GRQ40_03610 [tcyB] + GRQ40_03605 [tcyA] (relation type not given)
Bacitracin is linked to the complex of GRQ40_16960 [bceA] + GRQ40_16955 [bceB] (relation type not given)
L-Arginine/L-Lysine/L-Histidine is linked to the complex of GRQ40_12500 [artP] + GRQ40_12495 [artQ] + GRQ40_12490 [artR] (relation type not given)
Maltose/Maltodextrin is linked to ugpC (relation type not given)
Betaine/Choline/L-Proline is linked to the complex of GRQ40_02130 [opuA] + GRQ40_02135 [opuBD] + GRQ40_02125 [opuC] (relation type not given)
Galactose oligosaccharide/Cyclomaltodextrin/Maltodextrin is linked to the complex of ugpC + GRQ40_03995 [ganQ] + GRQ40_03990 [ganP] + GRQ40_03985 [cycB] (relation type not given)
L-Valine/L-Leucine/L-Isoleucine is linked to the complex of GRQ40_18005 [livF] + GRQ40_18010 [livG] + GRQ40_18015 [livM] + GRQ40_18020 [livH] + GRQ40_18025 [livK] (relation type not given)
Melibiose/Raffinose/Isomaltotriose is linked to the complex of ugpC + GRQ40_08035 [msmG] + GRQ40_08030 [msmF] + GRQ40_08025 [msmE] (relation type not given)
Mannitol/D-Sorbitol is linked to ugpC (relation type not given)
D-Methionine is linked to the complex of GRQ40_10975 [metN]/GRQ40_15775 [metN] + metI + GRQ40_10985 [metQ]/GRQ40_15765 [metQ] (relation type not given)
Sucrose/Maltose/alpha,alpha-Trehalose is linked to ugpC (relation type not given)
Oligopeptide is linked to the complex of GRQ40_04255 [oppF] + GRQ40_04250 [oppD] + GRQ40_04245 [oppC] + GRQ40_04240 [oppB] + GRQ40_04235 [oppA] (relation type not given)
alpha,alpha-Trehalose/Maltose is linked to the complex of GRQ40_03800 [thuG] + GRQ40_03795 [thuF] + GRQ40_03790 [thuE] (relation type not given)
Nickel(2+) is linked to the complex of GRQ40_15975 [nikE] + GRQ40_15980 [nikD] + GRQ40_15985 [nikC] + GRQ40_15990 [nikB] + nikA (relation type not given)
Cellobiose is linked to ugpC (relation type not given)
alpha-1,5-L-Arabinobiose/alpha-1,5-L-Arabinotriose/alpha-1,5-L-Arabinotetraose is linked to ugpC (relation type not given)
Chitobiose is linked to ugpC (relation type not given)
Coelichelin/Fe-enterobactin is linked to the complex of GRQ40_04975 [fagD] + GRQ40_04970 [fepD] + GRQ40_04960 [fepC] + GRQ40_04965 [fepG] (relation type not given)
D-Glucose/D-Mannose is linked to ugpC (relation type not given)
Adenosine/Inosine/Uridine is linked to the complex of GRQ40_04045 [bmpA]/GRQ40_06995 [bmpA] + GRQ40_07010 [nupC] + GRQ40_07000 [nupA] + GRQ40_07005 [nupB] (relation type not given)
Zinc cation is linked to the complex of GRQ40_13135 [znuC] + GRQ40_13130 [znuB] + GRQ40_15095 [znuA] (relation type not given)
D-Xylose is linked to the complex of GRQ40_07515 [xylG] + GRQ40_07520 [xylH] + xylF (relation type not given)
AI-2/D-Ribose/D-Xylose is linked to the complex of GRQ40_11135 [rbsA]/GRQ40_17380 [rbsA] + rbsC/GRQ40_11130 [rbsC] + rbsB/GRQ40_07945 [rbsB]/GRQ40_11125 [rbsB] (relation type not given)
Cobalt ion is linked to the complex of cbiQ + GRQ40_08225 [cbiM] + GRQ40_08240 [cbiO] + GRQ40_08230 [cbiN] (relation type not given)
Nickel is linked to the complex of cbiQ + GRQ40_08225 [cbiM] + GRQ40_08240 [cbiO] (relation type not given)
Biotin is linked to GRQ40_15460 [bioY] (relation type not given)
Biotin is linked to the complex of GRQ40_00865 [ecfT]/GRQ40_03570 [ecfT] + GRQ40_00855 [ecfA1] + GRQ40_15460 [bioY] + GRQ40_00860 [ecfA2] (relation type not given)

Genes:
GRQ40_16865: aliphatic sulfonate ABC transporter substrate-binding protein [K15551]
GRQ40_16860: ABC transporter permease subunit [K15552]
GRQ40_16870: ATP-binding cassette domain-containing protein [K10831; EC 7.6.2.7]
GRQ40_14275: aliphatic sulfonate ABC transporter substrate-binding protein [K15553]
GRQ40_14270: ABC transporter permease subunit [K15554]
GRQ40_14280: ATP-binding cassette domain-containing protein [K15555; EC 7.6.2.14]
modA (GRQ40_09100): molybdate ABC transporter substrate-binding protein [K02020]
modB (GRQ40_09110): molybdate ABC transporter permease subunit [K02018]
GRQ40_09115: ATP-binding cassette domain-containing protein [K02017; EC 7.3.2.5]
GRQ40_02195: extracellular solute-binding protein [K11069]
GRQ40_02190: ABC transporter permease subunit [K11070]
GRQ40_02185: ABC transporter permease subunit [K11071]
potA (GRQ40_02180): polyamine ABC transporter ATP-binding protein [K11072; EC 7.6.2.11]
GRQ40_02125: glycine/betaine ABC transporter substrate-binding protein [K05845]
GRQ40_02135: ABC transporter permease subunit [K05846]
GRQ40_02130: betaine/proline/choline family ABC transporter ATP-binding protein [K05847; EC 7.6.2.9]
ugpC (GRQ40_03630): sn-glycerol-3-phosphate ABC transporter ATP-binding protein UgpC [K10112; EC 7.5.2.-]
GRQ40_03985: extracellular solute-binding protein [K15770]
GRQ40_03990: ABC transporter permease subunit [K15771]
GRQ40_03995: ABC transporter permease subunit [K15772]
GRQ40_08025: extracellular solute-binding protein [K10117]
GRQ40_08030: ABC transporter permease subunit [K10118]
GRQ40_08035: ABC transporter permease subunit [K10119]
GRQ40_03790: extracellular solute-binding protein [K10236]
GRQ40_03795: ABC transporter permease subunit [K10237]
GRQ40_03800: ABC transporter permease subunit [K10238]
GRQ40_07960: substrate-binding domain-containing protein [K10546]
GRQ40_07970: sugar ABC transporter permease [K10547]
GRQ40_07965: ATP-binding cassette domain-containing protein [K10548; EC 7.5.2.-]
GRQ40_04045: BMP family ABC transporter substrate-binding protein [K07335]
GRQ40_06995: BMP family ABC transporter substrate-binding protein [K07335]
GRQ40_07005: ABC transporter permease [K23535]
GRQ40_07010: ABC transporter permease [K23536]
GRQ40_07000: ATP-binding cassette domain-containing protein [K23537]
GRQ40_07945: substrate-binding domain-containing protein [K10439]
GRQ40_11125: substrate-binding domain-containing protein [K10439]
rbsB (GRQ40_17370): ribose ABC transporter substrate-binding protein RbsB [K10439]
GRQ40_11130: ABC transporter permease [K10440]
rbsC (GRQ40_17375): ribose ABC transporter permease [K10440]
GRQ40_11135: ATP-binding cassette domain-containing protein [K10441; EC 7.5.2.7]
GRQ40_17380: ATP-binding cassette domain-containing protein [K10441; EC 7.5.2.7]
rbsD (GRQ40_17385): D-ribose pyranase [K06726; EC 5.4.99.62]
xylF (GRQ40_07510): D-xylose ABC transporter substrate-binding protein [K10543]
GRQ40_07520: sugar ABC transporter permease [K10544]
GRQ40_07515: xylose ABC transporter ATP-binding protein [K10545; EC 7.5.2.10]
pstS (GRQ40_13100): phosphate ABC transporter substrate-binding protein PstS family protein [K02040]
pstC (GRQ40_13095): phosphate ABC transporter permease subunit PstC [K02037]
pstA (GRQ40_13090): phosphate ABC transporter permease PstA [K02038]
GRQ40_13055: phosphate ABC transporter ATP-binding protein [K02036; EC 7.3.2.1]
GRQ40_17965: transporter substrate-binding domain-containing protein [K10036]
GRQ40_17970: ABC transporter permease subunit [K10037]
GRQ40_17975: ATP-binding cassette domain-containing protein [K10038; EC 7.4.2.1]
GRQ40_07905: transporter substrate-binding domain-containing protein [K10039]
GRQ40_07895: ABC transporter permease subunit [K10040]
GRQ40_07900: ABC transporter permease subunit [K10040]
GRQ40_07910: ATP-binding cassette domain-containing protein [K10041; EC 7.4.2.1]
GRQ40_03605: transporter substrate-binding domain-containing protein [K02424]
GRQ40_03610: ABC transporter permease subunit [K10009]
GRQ40_03615: ATP-binding cassette domain-containing protein [K10010; EC 7.4.2.1]
GRQ40_12500: transporter substrate-binding domain-containing protein [K23059]
GRQ40_12495: ABC transporter permease subunit [K17077]
GRQ40_12490: ATP-binding cassette domain-containing protein [K23060; EC 7.4.2.1]
GRQ40_18025: ABC transporter substrate-binding protein [K01999]
GRQ40_18020: branched-chain amino acid ABC transporter permease [K01997]
GRQ40_18015: branched-chain amino acid ABC transporter permease [K01998]
GRQ40_18010: ATP-binding cassette domain-containing protein [K01995]
GRQ40_18005: ATP-binding cassette domain-containing protein [K01996]
GRQ40_10985: hypothetical protein [K02073]
GRQ40_15765: methionine ABC transporter substrate-binding protein [K02073]
metI (GRQ40_10980): methionine ABC transporter permease MetI [K02072]
metI (GRQ40_15770): methionine ABC transporter permease MetI [K02072]
GRQ40_10975: ATP-binding cassette domain-containing protein [K02071]
GRQ40_15775: ATP-binding cassette domain-containing protein [K02071]
GRQ40_04235: peptide ABC transporter substrate-binding protein [K15580]
GRQ40_04240: ABC transporter permease subunit [K15581]
GRQ40_04245: ABC transporter permease subunit [K15582]
GRQ40_04250: ATP-binding cassette domain-containing protein [K15583]
GRQ40_04255: ATP-binding cassette domain-containing protein [K10823]
nikA (GRQ40_15995): nickel ABC transporter, nickel/metallophore periplasmic binding protein [K15584]
GRQ40_15990: ABC transporter permease subunit [K15585]
GRQ40_15985: ABC transporter permease subunit [K15586]
GRQ40_15980: ATP-binding cassette domain-containing protein [K15587; EC 7.2.2.11]
GRQ40_15975: ATP-binding cassette domain-containing protein [K10824; EC 7.2.2.11]
GRQ40_04975: ABC transporter substrate-binding protein [K25286]
GRQ40_04970: iron chelate uptake ABC transporter family permease subunit [K23186]
GRQ40_04965: iron chelate uptake ABC transporter family permease subunit [K23187]
GRQ40_04960: ATP-binding cassette domain-containing protein [K23188; EC 7.2.2.17, 7.2.2.-]
GRQ40_15095: zinc ABC transporter solute-binding protein [K09815]
GRQ40_13130: iron chelate uptake ABC transporter family permease subunit [K09816]
GRQ40_13135: ATP-binding cassette domain-containing protein [K09817; EC 7.2.2.20]
GRQ40_08230: energy-coupling factor ABC transporter substrate-binding protein [K02009]
GRQ40_08225: energy-coupling factor ABC transporter permease [K02007]
cbiQ (GRQ40_08235): cobalt ECF transporter T component CbiQ [K02008]
GRQ40_08240: ATP-binding cassette domain-containing protein [K02006]
GRQ40_15460: ECF transporter S component [K03523]
GRQ40_00865: cobalt ABC transporter permease [K16785]
GRQ40_03570: energy-coupling factor transporter transmembrane protein EcfT [K16785]
GRQ40_00855: energy-coupling factor ABC transporter ATP-binding protein [K16786; EC 7.-.-.-]
GRQ40_00860: energy-coupling factor ABC transporter ATP-binding protein [K16787; EC 7.-.-.-]
GRQ40_16955: FtsX-like permease family protein [K11632]
GRQ40_16960: ATP-binding cassette domain-containing protein [K11631]
GRQ40_16545: cell division protein FtsX [K09811]
ftsE (GRQ40_16550): cell division ATP-binding protein FtsE [K09812]
GRQ40_09625: ABC transporter permease [K16919]
GRQ40_09630: ATP-binding cassette domain-containing protein [K16921]
GRQ40_09375: ATP-binding cassette domain-containing protein [K18889]
GRQ40_09370: ATP-binding cassette domain-containing protein [K18890]
GRQ40_12125: ATP-binding cassette domain-containing protein [K18104; EC 7.6.2.2]
GRQ40_09600: ATP-binding cassette domain-containing protein [K18887]
GRQ40_09595: ATP-binding cassette domain-containing protein [K18888]
cydC (GRQ40_16895): thiol reductant ABC exporter subunit CydC [K16012]
cydD (GRQ40_16900): thiol reductant ABC exporter subunit CydD [K16013]
vga (GRQ40_09135): Vga family ABC-F type ribosomal protection protein [K19349]
